Tetrahydrofolate biosynthesis in Thermobaculum terrenum ATCC BAA-798

Class: Cofactor biosynthesis. Proteins placed by automatic annotation (unreviewed entries).

Sub-pathway: 2-amino-4-hydroxy-6-hydroxymethyl-7,8-dihydropteridine diphosphate from 7,8-dihydroneopterin triphosphate
Step 3 of 4: dihydroneopterin aldolase (EC 4.1.2.25). Genes: Tter_0826 (D1CFN7)
  7,8-dihydroneopterin = 6-hydroxymethyl-7,8-dihydropterin + glycolaldehyde [RHEA:10540]
Step 4 of 4: 2-amino-4-hydroxy-6-hydroxymethyldihydropteridine diphosphokinase (EC 2.7.6.3). Genes: Tter_0579 (D1CEZ1)
  6-hydroxymethyl-7,8-dihydropterin + ATP = (7,8-dihydropterin-6-yl)methyl diphosphate + AMP + H(+) [RHEA:11412]
